MapMan bin: Vesicle trafficking > post-Golgi trafficking > clathrin coated vesicle (CCV) machinery > clathrin triskelion structure > light chain
Species: Pisum sativum
Database: MapMan bin assignment (PLAZA 5.0)
Identifier: 22.3.1.1.2
Parent bin: Vesicle trafficking > post-Golgi trafficking > clathrin coated vesicle (CCV) machinery > clathrin triskelion structure

Genes assigned to this bin (3):
- Psat1g206000
- Psat7g031840
- Psat7g112920
